D-glucarate degradation in Streptomyces aurantiacus JA 4570

Class: Carbohydrate acid metabolism. Proteins placed by automatic annotation (unreviewed entries).

Sub-pathway: 2,5-dioxopentanoate from D-glucarate
Step 2 of 2: 5-dehydro-4-deoxyglucarate dehydratase (EC 4.2.1.41). Genes: STRAU_3009 (S3ZK14)
  5-dehydro-4-deoxy-D-glucarate + H(+) = 2,5-dioxopentanoate + CO2 + H2O [RHEA:24608]
